L-valine biosynthesis in Vibrio genomosp. F10

Class: Amino-acid biosynthesis. Proteins placed by automatic annotation (unreviewed entries).

Sub-pathway: L-valine from pyruvate
Step 1 of 4: acetolactate synthase (EC 2.2.1.6). Genes: A6E14_02875 (A0A1B9QVT5), A6E14_12540 (A0A1B9QX86), A6E14_12390 (A0A1B9QX89)
  2 pyruvate + H(+) = (2S)-2-acetolactate + CO2 [RHEA:25249]
Step 2 of 4: ketol-acid reductoisomerase (NADP(+)) (EC 1.1.1.86); ketol-acid reductoisomerase [NAD(P)(+)] (EC 1.1.1.383). Genes: ilvC (A6E14_04340, A0A1B9R2G9)
  (2R)-2,3-dihydroxy-3-methylbutanoate + NADP(+) = (2S)-2-acetolactate + NADPH + H(+) [RHEA:22068]
  (2R,3R)-2,3-dihydroxy-3-methylpentanoate + NADP(+) = (S)-2-ethyl-2-hydroxy-3-oxobutanoate + NADPH + H(+) [RHEA:13493]
Step 3 of 4: dihydroxy-acid dehydratase (EC 4.2.1.9). Genes: ilvD (A6E14_02860, A0A1B9QVT3)
  (2R,3R)-2,3-dihydroxy-3-methylpentanoate = (S)-3-methyl-2-oxopentanoate + H2O [RHEA:27694]
  (2R)-2,3-dihydroxy-3-methylbutanoate = 3-methyl-2-oxobutanoate + H2O [RHEA:24809]
Step 4 of 4: branched-chain-amino-acid transaminase (EC 2.6.1.42). Genes: ilvE (A6E14_02865, A0A1B9QVV6)
  L-leucine + 2-oxoglutarate = 4-methyl-2-oxopentanoate + L-glutamate [RHEA:18321]
  L-valine + 2-oxoglutarate = 3-methyl-2-oxobutanoate + L-glutamate [RHEA:24813]
  L-isoleucine + 2-oxoglutarate = (S)-3-methyl-2-oxopentanoate + L-glutamate [RHEA:24801]
